Pathway: Glycolysis / Gluconeogenesis - Rhodoferax mekongensis
KEGG pathway rmk00010
Organism: Rhodoferax mekongensis (Prokaryotes > Bacteria > Betaproteobacteria > Rhodoferax)
Derived from the reference map by orthology, which does not show that the pathway is active here.
Class: Metabolism > Carbohydrate metabolism

Glycolysis is the process of converting glucose into pyruvate and generating small amounts of ATP (energy) and NADH (reducing power). It is a central pathway that produces important precursor metabolites: six-carbon compounds of glucose-6P and fructose-6P and three-carbon compounds of glycerone-P, glyceraldehyde-3P, glycerate-3P, phosphoenolpyruvate, and pyruvate. Acetyl-CoA, another important precursor metabolite, is produced by oxidative decarboxylation of pyruvate. When the enzyme genes of this pathway are examined in completely sequenced genomes, the reaction steps of three-carbon compounds from glycerone-P to pyruvate form a conserved core module, which is found in almost all organisms and which sometimes contains operon structures in bacterial genomes. Gluconeogenesis is a synthesis pathway of glucose from noncarbohydrate precursors. It is essentially a reversal of glycolysis with minor variations of alternative paths.

Gluconeogenesis, oxaloacetate => fructose-6P (module M00003, complete in this genome):
1) Oxaloacetate => Phosphoenolpyruvate. GTP + Oxaloacetate <=> GDP + Phosphoenolpyruvate + CO2 (R00431, EC 4.1.1.32). Catalysed by phosphoenolpyruvate carboxykinase (GTP): RAN89_02100. Alternatively: ITP + Oxaloacetate <=> IDP + Phosphoenolpyruvate + CO2 (R00726, EC 4.1.1.32). Catalysed by phosphoenolpyruvate carboxykinase (GTP): RAN89_02100.
2) Phosphoenolpyruvate <=> 2-Phospho-D-glycerate. 2-Phospho-D-glycerate <=> Phosphoenolpyruvate + H2O (R00658, EC 4.2.1.11). Catalysed by enolase 1/2/3: eno (RAN89_15385).
3) 2-Phospho-D-glycerate <=> 3-Phospho-D-glycerate (R01518, EC 5.4.2.11). Catalysed by 2,3-bisphosphoglycerate-dependent phosphoglycerate mutase: gpmA (RAN89_07760); 2,3-bisphosphoglycerate-dependent phosphoglycerate mutase: RAN89_18125.
4) 3-Phospho-D-glycerate <=> 3-Phospho-D-glyceroyl phosphate. ATP + 3-Phospho-D-glycerate <=> ADP + 3-Phospho-D-glyceroyl phosphate (R01512, EC 2.7.2.3). Catalysed by phosphoglycerate kinase: RAN89_04060.
5) 3-Phospho-D-glyceroyl phosphate <=> D-Glyceraldehyde 3-phosphate. D-Glyceraldehyde 3-phosphate + Orthophosphate + NAD+ <=> 3-Phospho-D-glyceroyl phosphate + NADH + H+ (R01061, EC 1.2.1.12). Catalysed by glyceraldehyde 3-phosphate dehydrogenase (phosphorylating): gap (RAN89_03425).
6) D-Glyceraldehyde 3-phosphate <=> Glycerone phosphate (R01015, EC 5.3.1.1). Catalysed by triosephosphate isomerase (TIM): tpiA (RAN89_15725).
7) Glycerone phosphate + D-Glyceraldehyde 3-phosphate <=> D-Fructose 1,6-bisphosphate. D-Fructose 1,6-bisphosphate <=> Glycerone phosphate + D-Glyceraldehyde 3-phosphate (R01068, EC 4.1.2.13). Catalysed by fructose-bisphosphate aldolase, class II: fba (RAN89_04075).
8) D-Fructose 1,6-bisphosphate => D-Fructose 6-phosphate. D-Fructose 1,6-bisphosphate + H2O <=> D-Fructose 6-phosphate + Orthophosphate (R00762, EC 3.1.3.11). Catalysed by fructose-1,6-bisphosphatase I: RAN89_16825.

Pyruvate oxidation, pyruvate => acetyl-CoA (module M00307, complete in this genome):
1) Pyruvate + Thiamin diphosphate => 2-(alpha-Hydroxyethyl)thiamine diphosphate. Pyruvate + Thiamin diphosphate <=> 2-(alpha-Hydroxyethyl)thiamine diphosphate + CO2 (R00014, EC 1.2.4.1). Catalysed by pyruvate dehydrogenase E1 component: aceE (RAN89_10960).
2) 2-(alpha-Hydroxyethyl)thiamine diphosphate + Enzyme N6-(lipoyl)lysine <=> [Dihydrolipoyllysine-residue acetyltransferase] S-acetyldihydrolipoyllysine + Thiamin diphosphate (R03270, EC 1.2.4.1). Catalysed by pyruvate dehydrogenase E1 component: aceE.
3) [Dihydrolipoyllysine-residue acetyltransferase] S-acetyldihydrolipoyllysine <=> Acetyl-CoA + Enzyme N6-(dihydrolipoyl)lysine. Acetyl-CoA + Enzyme N6-(dihydrolipoyl)lysine <=> CoA + [Dihydrolipoyllysine-residue acetyltransferase] S-acetyldihydrolipoyllysine (R02569, EC 2.3.1.12). Catalysed by pyruvate dehydrogenase E2 component (dihydrolipoyllysine-residue acetyltransferase): aceF (RAN89_10965).
* Alternative to steps 1-3: Pyruvate => Acetyl-CoA. Pyruvate + CoA + NAD+ <=> Acetyl-CoA + CO2 + NADH + H+ (R00209, EC 1.2.1.104). Catalysed by pyruvate dehydrogenase E1 component: aceE; dihydrolipoyl dehydrogenase: lpdA (RAN89_10970), lpdA (RAN89_11195); pyruvate dehydrogenase E2 component (dihydrolipoyllysine-residue acetyltransferase): aceF.
4) Enzyme N6-(dihydrolipoyl)lysine <=> Enzyme N6-(lipoyl)lysine. Enzyme N6-(dihydrolipoyl)lysine + NAD+ <=> Enzyme N6-(lipoyl)lysine + NADH + H+ (R07618, EC 1.8.1.4). Catalysed by dihydrolipoyl dehydrogenase: lpdA.

Glycolysis (Embden-Meyerhof pathway), glucose => pyruvate (module M00001, partly present):
1) alpha-D-Glucose => alpha-D-Glucose 6-phosphate. ATP + alpha-D-Glucose <=> ADP + alpha-D-Glucose 6-phosphate (R01786, EC 2.7.1.2). Catalysed by glucokinase: RAN89_18070.
2) alpha-D-Glucose 6-phosphate <=> D-Fructose 6-phosphate (R13199, EC 5.3.1.9). Catalysed by glucose-6-phosphate isomerase: pgi (RAN89_17795).
3) D-Fructose 6-phosphate => D-Fructose 1,6-bisphosphate. Reaction R00756 or R05805. No gene is listed for this step.
4) D-Fructose 1,6-bisphosphate <=> Glycerone phosphate + D-Glyceraldehyde 3-phosphate. Reaction R01068 (fba), as in step 7 of module M00003.
5) Glycerone phosphate <=> D-Glyceraldehyde 3-phosphate. Reaction R01015 (tpiA), as in step 6 of module M00003.
6) D-Glyceraldehyde 3-phosphate <=> 3-Phospho-D-glyceroyl phosphate. Reaction R01061 (gap), as in step 5 of module M00003.
7) 3-Phospho-D-glyceroyl phosphate <=> 3-Phospho-D-glycerate. Reaction R01512 (RAN89_04060), as in step 4 of module M00003.
8) 3-Phospho-D-glycerate <=> 2-Phospho-D-glycerate. Reaction R01518 (gpmA, RAN89_18125), as in step 3 of module M00003.
9) 2-Phospho-D-glycerate <=> Phosphoenolpyruvate. Reaction R00658 (eno), as in step 2 of module M00003.
10) Phosphoenolpyruvate => Pyruvate. ATP + Pyruvate <=> ADP + Phosphoenolpyruvate (R00200, EC 2.7.1.40). Catalysed by pyruvate kinase: pyk (RAN89_04070).

Further reactions:
* alpha-D-Glucose <=> beta-D-Glucose (R01602, EC 5.1.3.3). Catalysed by aldose 1-epimerase: RAN89_01935, RAN89_02160.
* beta-D-Glucose => beta-D-Glucose 6-phosphate. ATP + beta-D-Glucose <=> ADP + beta-D-Glucose 6-phosphate (R01600, EC 2.7.1.2). Catalysed by glucokinase: RAN89_18070.
* alpha-D-Glucose 6-phosphate <=> beta-D-Glucose 6-phosphate (R02739, EC 5.1.3.15, 5.3.1.9). Catalysed by glucose-6-phosphate 1-epimerase: RAN89_03685; glucose-6-phosphate isomerase: pgi.
* alpha-D-Glucose 6-phosphate <=> beta-D-Fructose 6-phosphate (R02740, EC 5.3.1.9). Catalysed by glucose-6-phosphate isomerase: pgi.
* Pyruvate <=> Phosphoenolpyruvate. ATP + Pyruvate + H2O <=> AMP + Phosphoenolpyruvate + Orthophosphate (R00199, EC 2.7.9.2). Catalysed by pyruvate, water dikinase: ppsA (RAN89_13325).
* Acetate => Acetyl-CoA. ATP + Acetate + CoA <=> AMP + Diphosphate + Acetyl-CoA (R00235, EC 6.2.1.1). Catalysed by acetyl-CoA synthetase: acs (RAN89_10350), RAN89_16785.
* Acetaldehyde <=> Acetate. Acetaldehyde + NAD+ + H2O <=> Acetate + NADH + H+ (R00710, EC 1.2.1.3). Catalysed by aldehyde dehydrogenase (NAD+): RAN89_11155.
* Acetaldehyde <=> Acetate. Acetaldehyde + NADP+ + H2O <=> Acetate + NADPH + H+ (R00711, EC 1.2.1.-). Catalysed by aldehyde dehydrogenase: RAN89_04175.
* Ethanol <=> Acetaldehyde. Ethanol + NADP+ <=> Acetaldehyde + NADPH + H+ (R00746, EC 1.1.1.2). Catalysed by alcohol/geraniol dehydrogenase (NADP+): RAN89_08250.
* Ethanol <=> Acetaldehyde. Ethanol + NAD+ <=> Acetaldehyde + NADH + H+ (R00754, EC 1.1.1.1). Catalysed by S-(hydroxymethyl)glutathione dehydrogenase / alcohol dehydrogenase: RAN89_04450; alcohol dehydrogenase, propanol-preferring: RAN89_15070.
* D-Glucose 1-phosphate <=> alpha-D-Glucose 6-phosphate (R00959, EC 5.4.2.2). Catalysed by phosphoglucomutase: RAN89_11520; phosphomannomutase / phosphoglucomutase: RAN89_16600.

Modules complete in this genome:
* Glycolysis, core module involving three-carbon compounds (M00002)
* Gluconeogenesis, oxaloacetate => fructose-6P (M00003)
* Pyruvate oxidation, pyruvate => acetyl-CoA (M00307)
